Carbohydrate-active enzymes of one genome, by CAZy family (locus or protein name [GenBank protein]).
Glycoside Hydrolases (GH) in 15 proteins; GlycosylTransferases (GT) in 39 proteins; Carbohydrate Esterases (CE) in 3 proteins; Carbohydrate-Binding Modules (CBM) in 5 proteins

GH3 (1): FYB55_13125 (NagZ) [QGB19115.1]
GH23 (2): FYB55_05890 [QGB17852.1]; FYB55_01045 [QGB16983.1]
GH23+CBM50+CBM50 (1): FYB55_19555 [QGB20266.1]
GH31 (1): FYB55_18955 [QGB20162.1]
GH73 (1): FYB55_14505 (FlgJ) [QGB19353.1]
GH77 (1): FYB55_07330 (MalQ) [QGB18104.1]
GH102 (1): FYB55_21125 [QGB20556.1]
GH103 (2): FYB55_15870 (MltB) [QGB19590.1]; FYB55_16165 [QGB19641.1]
GHnc (3): FYB55_09895 [QGB18538.1]; FYB55_20575 [QGB20456.1]; FYB55_14180 (MltG) [QGB19295.1]
GT1 (1): FYB55_02465 [QGB17247.1]
GT2 (5): FYB55_10300 (PgaC) [QGB18606.1]; FYB55_13420 [QGB19163.1]; FYB55_06995 [QGB18044.1]; FYB55_19490 [QGB20254.1]; FYB55_18285 [QGB20040.1]
GT4 (16): FYB55_13430 [QGB19165.1]; FYB55_00770 [QGB16932.1]; FYB55_07015 [QGB18048.1]; FYB55_04055 [QGB17527.1]; FYB55_01110 [QGB16996.1]; FYB55_00705 [QGB16921.1]; FYB55_00785 [QGB16935.1]; FYB55_13415 [QGB19162.1]; FYB55_01005 [QGB16976.1]; FYB55_04060 [QGB17528.1]; FYB55_00465 [QGB16875.1]; FYB55_13400 [QGB19159.1]; FYB55_04045 [QGB17525.1]; FYB55_04065 [QGB17529.1]; FYB55_21495 [QGB20624.1]; FYB55_00750 [QGB20816.1]
GT5 (1): FYB55_07370 (GlgA) [QGB18106.1]
GT9 (2): FYB55_13385 [QGB19156.1]; FYB55_00810 (WaaC) [QGB16940.1]
GT19 (1): FYB55_14270 (LpxB) [QGB19310.1]
GT28 (1): FYB55_19085 (MurG) [QGB20187.1]
GT30 (1): FYB55_00815 [QGB16941.1]
GT51 (4): FYB55_13815 [QGB19234.1]; FYB55_00380 [QGB16859.1]; FYB55_20005 (MtgA) [QGB20349.1]; FYB55_08960 (PbpC) [QGB20886.1]
GT104 (1): FYB55_09915 (EarP) [QGB18542.1]
GT119 (2): FYB55_19090 (FtsW) [QGB20188.1]; FYB55_20640 (RodA) [QGB20468.1]
GT121 (1): FYB55_17665 [QGB19923.1]
GTnc (3): FYB55_00745 [QGB16928.1]; FYB55_00680 [QGB16916.1]; FYB55_17670 [QGB19924.1]
CE4 (1): FYB55_03515 [QGB17431.1]
CE4+GH153 (1): FYB55_10295 (PgaB) [QGB18605.1]
CE11 (1): FYB55_19055 [QGB20181.1]
CBM48+GH13 (1): FYB55_07355 (GlgB) [QGB18105.1]
CBM50 (3): FYB55_00115 [QGB16808.1]; FYB55_02575 (LysM) [QGB17264.1]; FYB55_06565 [QGB17972.1]

Together, these records describe Bordetella parapertussis J676.